CTP biosynthesis via de novo pathway in Synergistes jonesii

Class: Pyrimidine metabolism. Proteins placed by automatic annotation (unreviewed entries).

Sub-pathway: UDP from UMP (UMPK route)
Step 1 of 1: UMP kinase (EC 2.7.4.22). Genes: pyrH (EH55_07820, A0A073INC9)
  UMP + ATP = UDP + ADP [RHEA:24400]

Sub-pathway: CTP from UDP
Step 2 of 2: CTP synthase (glutamine hydrolyzing) (EC 6.3.4.2). Genes: pyrG (EH55_09655, A0A073INZ2)
  UTP + L-glutamine + ATP + H2O = CTP + L-glutamate + ADP + phosphate + 2 H(+) [RHEA:26426]
  UTP + NH4(+) + ATP = CTP + ADP + phosphate + 2 H(+) [RHEA:16597]
  L-glutamine + H2O = L-glutamate + NH4(+) [RHEA:15889]
